Energy Metabolism in Thermincola ferriacetica Z 0001
Subsystem of EMBL GEMs Thermincola ferriacetica Z 0001, a genome-scale metabolic model of Thermincola ferriacetica Z 0001. It holds 9 reactions and 10 genes.
The model file names no subsystems; reactions are grouped by the subsystem or pathway that their identifiers have in BiGG, VMH, KEGG or MetaCyc, so a group may be only a fragment of its pathway.

reaction | equation | compartment | EC | gene rule | PMID
ELCYTO: Electrode Cytochrome interaction - Anode (Electrons Out) | Anode (oxidized) + Outer Membrane Cytochrome c reduced (high potential) -> Anode (reduced) + Outer Membrane Cytochrome c type oxidized (high potential) | extracellular space | - | WP_083436683.1 | -
FERIRDe: Quinon:iron(III) oxidoreductase | 2 Fe3+ [extracellular space] + Ubiquinol [cytosol] -> 2 Fe2+ [extracellular space] + 2 H+ [extracellular space] + Ubiquinone [cytosol] | several | - | - | -
FLNDPR2r: Flavodoxin : nadp reductase | 2 Flavodoxin reduced + H+ + NADH + 2 NADP+ <-> 2 Flavodoxin semi oxidized + NAD+ + 2 NADPH | cytosol | - | - | -
NADHDH: NADH dehydrogenase | 3 H+ [cytosol] + NADH [cytosol] + Ubiquinone [cytosol] -> NAD+ [cytosol] + 2 H+ [extracellular space] + Ubiquinol [cytosol] | several | - | WP_013120942.1 or WP_052217647.1 or WP_052218071.1 | -
OMCPPCI: Outer Membrane Cytochrome Periplasmic Cytochrome redox (electrons in) | Outer Membrane Cytochrome c type reduced 1(low potential) [extracellular space] + Periplasmic cytochromes c type oxidized [periplasm] -> Outer Membrane Cytochrome c type oxidized (low potential) [extracellular space] + Periplasmic cytochromes c type - reduced [periplasm] | several | - | - | -
HYDFDN: Ferredoxin NADH linked hydrogenase | 3 H+ + NADH + Ferredoxin (reduced form 4:2) -> 2 H2 + NAD+ + Ferredoxin (oxidized form 4:2) | cytosol | - | (WP_013119004.1 and WP_013121383.1 and WP_052218258.1) or (WP_013120942.1 and WP_013121383.1 and WP_052218071.1) | -
HYDFDN2r: Ferredoxin NADPH linked hydrogenase | 2 H2 + NADP+ + Ferredoxin (oxidized form 4:2) <-> 3 H+ + NADPH + Ferredoxin (reduced form 4:2) | cytosol | - | WP_013120942.1 and WP_013121383.1 and WP_052218071.1 | -
RDXR: Rubredoxin oxidoreductase | NADH + 2 Rubredoxin oxidized -> H+ + NAD+ + 2 Rubredoxin reduced | cytosol | - | (WP_052216508.1 and WP_052217953.1) or (WP_052216508.1 and WP_052219092.1) | -
ROO: Rubredoxin oxygen reductase | 4 H+ + O2 + 4 Rubredoxin reduced -> 2 H2O + 4 Rubredoxin oxidized | cytosol | - | - | -

Genes: WP_083436683.1, WP_013119004.1, WP_013121383.1, WP_052218258.1, WP_013120942.1, WP_052218071.1, WP_052217647.1, WP_052216508.1, WP_052217953.1, WP_052219092.1